NAD metabolism in Dielma fastidiosa JC13
Subsystem of AGORA2 Dielma fastidiosa JC13, a genome-scale metabolic model of Dielma fastidiosa JC13, version 2.01. It holds 11 reactions and 9 genes.

1. NAD Kinase (NADK), EC 2.7.1.23
   ATP + Nicotinamide adenine dinucleotide => ADP + proton + Nicotinamide adenine dinucleotide phosphate  (cytosol)
   Genes: DAHG_RS16225

2. NAD kinase (dTTP) (NADK2), EC 2.7.1.23
   dTTP + Nicotinamide adenine dinucleotide => dTDP + proton + Nicotinamide adenine dinucleotide phosphate  (cytosol)
   Genes: DAHG_RS16225

3. Purine-Nucleoside Phosphorylase (PNP), EC 2.4.2.-, 2.4.2.1
   hydrogenphosphate + N-Ribosylnicotinamide <=> proton + Nicotinamide + alpha-D-Ribose 1-phosphate  (cytosol)
   Genes: DAHG_RS10675 or DAHG_RS04865

4. nicotinamidase (NNAM), EC 3.5.1.19
   Water + Nicotinamide => Nicotinate + Ammonium  (cytosol)
   Genes: DAHG_RS03765

5. NAPRTase (NAPRT), EC 2.4.2.11
   proton + Nicotinate + 5-Phospho-alpha-D-ribose 1-diphosphate => Nicotinate D-ribonucleotide + Diphosphate  (cytosol)
   Genes: DAHG_RS13715

6. Nicotinate-Nucleotide Adenylyltransferase (NNATr), EC 2.7.7.1, 2.7.7.18
   ATP + proton + Nicotinate D-ribonucleotide => Deamino-NAD+ + Diphosphate  (cytosol)
   Genes: DAHG_RS06740

7. NAD synthase (nh3) (NADS1), EC 6.3.1.5, 6.3.5.1
   ATP + Deamino-NAD+ + Ammonium => AMP + proton + Nicotinamide adenine dinucleotide + Diphosphate  (cytosol)
   Genes: DAHG_RS19660 or DAHG_RS18625

8. NAD Synthase (Glutamine-Hydrolysing) (NADS2), EC 6.3.5.1
   ATP + Deamino-NAD+ + L-glutamine + Water => AMP + L-glutamate + proton + Nicotinamide adenine dinucleotide + Diphosphate  (cytosol)
   Genes: DAHG_RS18625 or DAHG_RS19660

9. Nicotinate-nucleotide dimethylbenzimidazole phosphoribosyltransferase (NNDMBRT), EC 2.4.2.21
   5,6-Dimethylbenzimidazole + Nicotinate D-ribonucleotide => N1-(5-Phospho-alpha-D-ribosyl)-5,6-dimethylbenzimidazole + proton + Nicotinate  (cytosol)

10. nucleotide phosphatase (NP1_r), EC 2.4.2.1
   proton + Nicotinate + alpha-D-Ribose 1-phosphate <=> Nicotinate D-ribonucleoside + hydrogenphosphate  (cytosol)
   Genes: DAHG_RS04865 or DAHG_RS10675

11. Nicotinate D-Ribonucleotide Phosphohydrolase (NT5C), EC 3.1.3.-, 3.1.3.5
   Water + Nicotinate D-ribonucleotide => Nicotinate D-ribonucleoside + hydrogenphosphate  (cytosol)
   Genes: DAHG_RS09885